A KEGG organism pathway
Organism: Ruminococcus champanellensis (Prokaryotes > Bacteria > Clostridia > Ruminococcus)
Genes are placed on KEGG's reference pathway by orthology. The organism may not use every step.
Only part of this genome's gene assignments is listed here.

Reactions:
- trans-Hexadec-2-enoyl-CoA <=> (S)-3-Hydroxyhexadecanoyl-CoA. (S)-3-Hydroxyhexadecanoyl-CoA <=> trans-Hexadec-2-enoyl-CoA + H2O (R04738, EC 4.2.1.17). Catalysed by enoyl-CoA hydratase: RUM_21950.
- trans-Tetradec-2-enoyl-CoA <=> (S)-3-Hydroxytetradecanoyl-CoA. (S)-3-Hydroxytetradecanoyl-CoA <=> trans-Tetradec-2-enoyl-CoA + H2O (R04740, EC 4.2.1.17). Catalysed by enoyl-CoA hydratase: RUM_21950.
- 2-trans-Dodecenoyl-CoA <=> (S)-3-Hydroxydodecanoyl-CoA. (S)-3-Hydroxydodecanoyl-CoA <=> 2-trans-Dodecenoyl-CoA + H2O (R04170, EC 4.2.1.17). Catalysed by enoyl-CoA hydratase: RUM_21950.
- trans-Dec-2-enoyl-CoA <=> (S)-Hydroxydecanoyl-CoA. (S)-Hydroxydecanoyl-CoA <=> trans-Dec-2-enoyl-CoA + H2O (R04744, EC 4.2.1.17). Catalysed by enoyl-CoA hydratase: RUM_21950.
- trans-Oct-2-enoyl-CoA <=> (S)-3-Hydroxyoctanoyl-CoA. (S)-3-Hydroxyoctanoyl-CoA <=> trans-Oct-2-enoyl-CoA + H2O (R04746, EC 4.2.1.17). Catalysed by enoyl-CoA hydratase: RUM_21950.
- Crotonoyl-CoA <=> (S)-3-Hydroxybutanoyl-CoA. (S)-3-Hydroxybutanoyl-CoA <=> Crotonoyl-CoA + H2O (R03026, EC 4.2.1.17). Catalysed by enoyl-CoA hydratase: RUM_21950.
- Primary alcohol <=> Aldehyde. Primary alcohol + NAD+ <=> Aldehyde + NADH + H+ (R00623, EC 1.1.1.1). Catalysed by acetaldehyde dehydrogenase / alcohol dehydrogenase: RUM_00890.

The pathway described above: Fatty acid degradation - Ruminococcus champanellensis
KEGG pathway rch00071
Class: Metabolism > Lipid metabolism
